Gluconeogenesis in Erysipelothrix rhusiopathiae ATCC 19414

Class: Carbohydrate biosynthesis. Proteins placed by automatic annotation (unreviewed entries).

Member: glucose-6-phosphate isomerase (EC 5.3.1.9). Genes: pgi (HMPREF0357_11621, E7FY94)
  alpha-D-glucose 6-phosphate = beta-D-fructose 6-phosphate [RHEA:11816]
Member: triose-phosphate isomerase (EC 5.3.1.1). Genes: tpiA (HMPREF0357_11051, E7FVM4)
  D-glyceraldehyde 3-phosphate = dihydroxyacetone phosphate [RHEA:18585]
Member: L-serine ammonia-lyase (EC 4.3.1.17). Genes: sdaAB (HMPREF0357_11063, E7FVN6)
  L-serine = pyruvate + NH4(+) [RHEA:19169]
